Ribosome - Nonlabens sp. MB-3u-79
KEGG pathway nob03010
Organism: Nonlabens sp. MB-3u-79 (Prokaryotes > Bacteria > Bacteroidota > Nonlabens)
Genes are placed on KEGG's reference pathway by orthology. The organism may not use every step.
Class: Genetic Information Processing > Translation

Genes
  CW736_09855: 30S ribosomal protein S1 [K02945]
  rpsB (CW736_06210): 30S ribosomal protein S2 [K02967]
  CW736_07375: 30S ribosomal protein S3 [K02982]
  CW736_07470: 30S ribosomal protein S4 [K02986]
  CW736_07430: 30S ribosomal protein S5 [K02988]
  CW736_12520: 30S ribosomal protein S6 [K02990]
  CW736_07330: 30S ribosomal protein S7 [K02992]
  CW736_07415: 30S ribosomal protein S8 [K02994]
  CW736_06215: 30S ribosomal protein S9 [K02996]
  CW736_07340: 30S ribosomal protein S10 [K02946]
  CW736_07465: 30S ribosomal protein S11 [K02948]
  CW736_07325: 30S ribosomal protein S12 [K02950]
  CW736_07460: 30S ribosomal protein S13 [K02952]
  CW736_07410: 30S ribosomal protein S14 [K02954]
  CW736_02585: 30S ribosomal protein S15 [K02956]
  CW736_02695: 30S ribosomal protein S16 [K02959]
  CW736_07390: 30S ribosomal protein S17 [K02961]
  rpsR (CW736_12515): 30S ribosomal protein S18 [K02963]
  CW736_07365: 30S ribosomal protein S19 [K02965]
  CW736_01595: 30S ribosomal protein S20 [K02968]
  CW736_01805: 30S ribosomal protein S21 [K02970]
  CW736_01745: 50S ribosomal protein L1 [K02863]
  CW736_07360: 50S ribosomal protein L2 [K02886]
  CW736_07345: 50S ribosomal protein L3 [K02906]
  CW736_07350: 50S ribosomal protein L4 [K02926]
  CW736_07405: 50S ribosomal protein L5 [K02931]
  CW736_07420: 50S ribosomal protein L6 [K02933]
  CW736_01735: 50S ribosomal protein L7/L12 [K02935]
  CW736_12510: 50S ribosomal protein L9 [K02939]
  CW736_01740: 50S ribosomal protein L10 [K02864]
  rplK (CW736_01750): 50S ribosomal protein L11 [K02867]
  CW736_06220: 50S ribosomal protein L13 [K02871]
  CW736_07395: 50S ribosomal protein L14 [K02874]
  CW736_07440: 50S ribosomal protein L15 [K02876]
  CW736_07380: 50S ribosomal protein L16 [K02878]
  CW736_07480: 50S ribosomal protein L17 [K02879]
  CW736_07425: 50S ribosomal protein L18 [K02881]
  CW736_08640: 50S ribosomal protein L19 [K02884]
  CW736_13670: 50S ribosomal protein L20 [K02887]
  rplU (CW736_03830): 50S ribosomal protein L21 [K02888]
  CW736_07370: 50S ribosomal protein L22 [K02890]
  CW736_07355: 50S ribosomal protein L23 [K02892]
  CW736_07400: 50S ribosomal protein L24 [K02895]
  CW736_05910: 50S ribosomal protein L25 [K02897]
  CW736_03835: 50S ribosomal protein L27 [K02899]
  CW736_00720: 50S ribosomal protein L28 [K02902]
  CW736_07385: 50S ribosomal protein L29 [K02904]
  rpmD (CW736_07435): 50S ribosomal protein L30 [K02907]
  CW736_12850: 50S ribosomal protein L31 [K02909]
  rpmF (CW736_05130): 50S ribosomal protein L32 [K02911]
  rpmG (CW736_00715): 50S ribosomal protein L33 [K02913]
  CW736_12965: 50S ribosomal protein L34 [K02914]
  CW736_13675: 50S ribosomal protein L35 [K02916]
  CW736_07455: 50S ribosomal protein L36 [K02919]
  CW736_06545: 16S ribosomal RNA [K01977]
  CW736_06570: 16S ribosomal RNA [K01977]
  CW736_08970: 16S ribosomal RNA [K01977]
  CW736_06560: 23S ribosomal RNA [K01980]
  CW736_06585: 23S ribosomal RNA [K01980]
  CW736_08985: 23S ribosomal RNA [K01980]
  rrf (CW736_06565): 5S ribosomal RNA [K01985]
  rrf (CW736_06590): 5S ribosomal RNA [K01985]
  rrf (CW736_08990): 5S ribosomal RNA [K01985]
